Type VI secretion system in Methylotenera versatilis 301

Genome GCF_000093025.1 (Betaproteobacteria); 2 of 25 orthologous groups present.

- TssI, Type VI secretion system spike component VgrG/TssI (COG3501): M301_RS11140 (WP_013148881.1, 173 aa)
- Fha1, Type VI secretion system component, contains N-terminal FHA domain (COG3456): M301_RS05735 (WP_148218580.1, 552 aa)
Not found in this genome: TssA (COG3515), TssB (COG3516), TssC (COG3517), TssD (COG3157), TssE (COG3518), TssF (COG3519), TssG (COG3520), TssJ (COG3521), TssK (COG3522), TssL (COG3455), TssM (COG3523), TssN (COG6047), TssO (COG6048), PAAR (COG4104), TagF (COG3913), TagJ (COG4455), TagO (COG6040), Tai4 (COG6045), Tsi6 (COG6042), Tsi6 (COG6043), TsiV (COG6046), Tae4 (COG6044), VasL (COG6041)
